L-proline biosynthesis in Mycobacterium innocens

Class: Amino-acid biosynthesis. Proteins placed by automatic annotation (unreviewed entries).

Sub-pathway: L-glutamate 5-semialdehyde from L-glutamate
Step 1 of 2: glutamate 5-kinase (EC 2.7.2.11). Genes: proB (LAUMK13_03601, A0A498QAE5)
  L-glutamate + ATP = L-glutamyl 5-phosphate + ADP [RHEA:14877]
Step 2 of 2: glutamate-5-semialdehyde dehydrogenase (EC 1.2.1.41). Genes: proA (LAUMK13_03584, A0A498Q9U9)
  L-glutamate 5-semialdehyde + phosphate + NADP(+) = L-glutamyl 5-phosphate + NADPH + H(+) [RHEA:19541]

Sub-pathway: L-proline from L-glutamate 5-semialdehyde
Step 1 of 1: pyrroline-5-carboxylate reductase (EC 1.5.1.2). Genes: proC (LAUMK13_00558, A0A498PSS0)
  L-proline + NADP(+) = (S)-1-pyrroline-5-carboxylate + NADPH + 2 H(+) [RHEA:14109]
  L-proline + NAD(+) = (S)-1-pyrroline-5-carboxylate + NADH + 2 H(+) [RHEA:14105]
